L-phenylalanine biosynthesis II

Organism: Vitis vinifera
Source: GrapeCyc enzyme list, placed on PMN pathways by enzyme name (computationally predicted pathway/genome database)

Identifier: PWY-3462
Pathway class: L-phenylalanine Biosynthesis
Part of: superpathway of L-phenylalanine and L-tyrosine biosynthesis
Evidence in the reference record: computational

Summary (from the reference record of this pathway):
The three aromatic amino acids, tryptophan, tyrosine, and phenylalanine, derived from the common precursor chorismate, are not only constituents of proteins but also precursors of many secondary metabolites found in plants. There are two possible routes to synthesize phenylalanine from the intermediate prephenate: via arogenate by the activity of prephenate aminotransferase or via phenylpyruvate by the activity of prephenate dehydratase. The phenylpyruvate route has been confirmed in many microorganisms including E.coli and yeast. However, compiling evidence suggests that many plants employ the arogenate route. There is so far no evidence for the phenylpyruvate route in plants. Prephenate dehydratase has never been detected in any plants. Yet, the two alternative routes have been reported co-exist in many microorganisms. Arogenate is the branch-point and the immediate precursor for the synthesis of both tyrosine and phenylalanine. Arogenate dehydratase is the key enzyme channeling arogenate towards phenylalanine synthesis. Its activity is strongly feedback inhibited by phenylalanine.

Reactions in order:
1. chorismate => prephenate (EC 5.4.99.5; CHORISMATEMUT-RXN)
   enzyme: chorismate mutase, encoded by Vitvi01g01280, Vitvi14g02011, Vitvi04g00594
2. prephenate + L-glutamate <=> L-arogenate + 2-oxoglutarate (EC 2.6.1.79; PREPHENATE-TRANSAMINE-RXN)
   no enzyme is linked to this step in the database
3. H+ + L-arogenate => CO2 + H2O + L-phenylalanine (EC 4.2.1.91; CARBOXYCYCLOHEXADIENYL-DEHYDRATASE-RXN)
   enzyme: arogenate dehydratase, encoded by Vitvi10g00088, Vitvi12g00380, Vitvi06g00346, Vitvi06g01946

Genes (7): Vitvi01g01280, Vitvi14g02011, Vitvi04g00594, Vitvi10g00088, Vitvi12g00380, Vitvi06g00346, Vitvi06g01946
